Organism: Sulfurimonas lithotrophica. Proteins placed by automatic annotation (unreviewed entries).

Sub-pathway: L-glutamate 5-semialdehyde from L-glutamate
Step 1 of 2: glutamate 5-kinase (EC 2.7.2.11). Genes: proB (FJR48_03290, A0A5P8NZC0), proB (FJR48_07660, A0A5P8P1Z1)
  L-glutamate + ATP = L-glutamyl 5-phosphate + ADP [RHEA:14877]
Step 2 of 2: glutamate-5-semialdehyde dehydrogenase (EC 1.2.1.41). Genes: proA (FJR48_07655, A0A5P8P1S8)
  L-glutamate 5-semialdehyde + phosphate + NADP(+) = L-glutamyl 5-phosphate + NADPH + H(+) [RHEA:19541]

Sub-pathway: L-proline from L-glutamate 5-semialdehyde
Step 1 of 1: pyrroline-5-carboxylate reductase (EC 1.5.1.2). Genes: proC (FJR48_07665, A0A5P8P1L4)
  L-proline + NADP(+) = (S)-1-pyrroline-5-carboxylate + NADPH + 2 H(+) [RHEA:14109]
  L-proline + NAD(+) = (S)-1-pyrroline-5-carboxylate + NADH + 2 H(+) [RHEA:14105]

Pathway: L-proline biosynthesis (amino-acid biosynthesis) in Sulfurimonas lithotrophica.
